Hopanoid biosynthesis in Streptomyces laurentii

Class: Secondary metabolite biosynthesis. Proteins placed by automatic annotation (unreviewed entries).

Other members. Genes: SLA_6410 (A0A169PCE8)
